Bacteroides ovatus VPIC145

Carbohydrate-active enzymes of this genome, by CAZy family (locus or protein name [GenBank protein]).
Taxonomy ID: 28116
Lineage: cellular organisms; Bacteria; Pseudomonadati; FCB group; Bacteroidota/Chlorobiota group; Bacteroidota; Bacteroidia; Bacteroidales; Bacteroidaceae; Bacteroides
Glycoside Hydrolases (GH) in 385 proteins; GlycosylTransferases (GT) in 92 proteins; Polysaccharide Lyases (PL) in 38 proteins; Carbohydrate Esterases (CE) in 35 proteins; Carbohydrate-Binding Modules (CBM) in 45 proteins

GH2 (31): BOVAC1_4602 [CAG9870247.1]; BOVAC1_3693 [CAG9869338.1]; BOVAC1_517 [CAG9866162.1]; BOVAC1_3813 [CAG9869458.1]; BOVAC1_1063 [CAG9866708.1]; BOVAC1_5197 [CAG9870842.1]; BOVAC1_5212 [CAG9870857.1]; BOVAC1_2099 [CAG9867744.1]; BOVAC1_5075 [CAG9870720.1]; BOVAC1_1618 [CAG9867263.1]; BOVAC1_3976 [CAG9869621.1]; BOVAC1_2805 [CAG9868450.1]; BOVAC1_4632 [CAG9870277.1]; BOVAC1_4607 [CAG9870252.1]; BOVAC1_3827 [CAG9869472.1]; BOVAC1_1097 [CAG9866742.1]; BOVAC1_4654 (fragment) [CAG9870299.1]; BOVAC1_60 [CAG9865697.1]; BOVAC1_241 [CAG9865881.1]; BOVAC1_1797 [CAG9867442.1]; BOVAC1_1172 [CAG9866817.1]; BOVAC1_2379 [CAG9868024.1]; BOVAC1_4653 (fragment) [CAG9870298.1]; BOVAC1_5425 [CAG9871070.1]; BOVAC1_4601 [CAG9870246.1]; BOVAC1_2401 [CAG9868046.1]; BOVAC1_5354 [CAG9870999.1]; BOVAC1_46 [CAG9865683.1]; BOVAC1_4216 [CAG9869861.1]; BOVAC1_1973 [CAG9867618.1]; BOVAC1_2378 [CAG9868023.1]
GH2+CBM32 (1): BOVAC1_982 [CAG9866627.1]
GH2+CBMnc (2): BOVAC1_4358 [CAG9870003.1]; BOVAC1_619 [CAG9866264.1]
GH3 (22): BOVAC1_4623 [CAG9870268.1]; BOVAC1_4730 [CAG9870375.1]; BOVAC1_5080 [CAG9870725.1]; BOVAC1_412 [CAG9866057.1]; BOVAC1_5081 [CAG9870726.1]; BOVAC1_5296 [CAG9870941.1]; BOVAC1_5285 [CAG9870930.1]; BOVAC1_430 [CAG9866075.1]; BOVAC1_1036 [CAG9866681.1]; BOVAC1_5621 [CAG9871266.1]; BOVAC1_4518 [CAG9870163.1]; BOVAC1_3828 [CAG9869473.1]; BOVAC1_5313 [CAG9870958.1]; BOVAC1_5284 [CAG9870929.1]; BOVAC1_5222 [CAG9870867.1]; BOVAC1_369 [CAG9866012.1]; BOVAC1_4991 [CAG9870636.1]; BOVAC1_3830 [CAG9869475.1]; BOVAC1_1677 [CAG9867322.1]; BOVAC1_354 [CAG9865997.1]; BOVAC1_5211 [CAG9870856.1]; BOVAC1_3523 [CAG9869168.1]
GH5 (7): BOVAC1_4517 [CAG9870162.1]; BOVAC1_5219 [CAG9870864.1]; BOVAC1_5008 [CAG9870653.1]; BOVAC1_4528 [CAG9870173.1]; BOVAC1_5198 [CAG9870843.1]; BOVAC1_5192 [CAG9870837.1]; BOVAC1_5196 [CAG9870841.1]
GH9 (1): BOVAC1_5215 [CAG9870860.1]
GH10 (4): BOVAC1_4617 [CAG9870262.1]; BOVAC1_3721 [CAG9869366.1]; BOVAC1_441 [CAG9866086.1]; BOVAC1_4593 [CAG9870238.1]
GH10+CBM4+CBM4+GH10 (1): BOVAC1_3724 [CAG9869369.1]
GH10+GH10 (1): BOVAC1_4635 [CAG9870280.1]
GH13 (4): BOVAC1_3729 [CAG9869374.1]; BOVAC1_526 [CAG9866171.1]; BOVAC1_2794 [CAG9868439.1]; BOVAC1_2796 [CAG9868441.1]
GH15 (1): BOVAC1_4509 [CAG9870154.1]
GH16 (4): BOVAC1_3215 [CAG9868860.1]; BOVAC1_4782 [CAG9870427.1]; BOVAC1_5345 [CAG9870990.1]; BOVAC1_5292 [CAG9870937.1]
GH16+GH3 (1): BOVAC1_3214 [CAG9868859.1]
GH18 (10): BOVAC1_3699 [CAG9869344.1]; BOVAC1_5532 [CAG9871177.1]; BOVAC1_4155 [CAG9869800.1]; BOVAC1_561 [CAG9866206.1]; BOVAC1_2286 [CAG9867931.1]; BOVAC1_864 [CAG9866509.1]; BOVAC1_857 [CAG9866502.1]; BOVAC1_5231 [CAG9870876.1]; BOVAC1_2293 [CAG9867938.1]; BOVAC1_1673 [CAG9867318.1]
GH20 (10): BOVAC1_2100 [CAG9867745.1]; BOVAC1_692 (fragment) [CAG9866337.1]; BOVAC1_2101 [CAG9867746.1]; BOVAC1_4527 [CAG9870172.1]; BOVAC1_4043 [CAG9869688.1]; BOVAC1_509 [CAG9866154.1]; BOVAC1_3140 [CAG9868785.1]; BOVAC1_4044 [CAG9869689.1]; BOVAC1_3694 [CAG9869339.1]; BOVAC1_1225 [CAG9866870.1]
GH23 (2): BOVAC1_1843 [CAG9867488.1]; BOVAC1_1408 [CAG9867053.1]
GH23+CBM50 (1): BOVAC1_875 [CAG9866520.1]
GH25 (1): BOVAC1_1954 [CAG9867599.1]
GH26 (3): BOVAC1_5403 [CAG9871048.1]; BOVAC1_413 [CAG9866058.1]; BOVAC1_5402 [CAG9871047.1]
GH27 (2): BOVAC1_4615 [CAG9870260.1]; BOVAC1_4757 [CAG9870402.1]
GH27+CBM35 (1): BOVAC1_4804 [CAG9870449.1]
GH28 (15): BOVAC1_1100 [CAG9866745.1]; BOVAC1_1059 [CAG9866704.1]; BOVAC1_1943 [CAG9867588.1]; BOVAC1_1068 [CAG9866713.1]; BOVAC1_2310 [CAG9867955.1]; BOVAC1_1118 [CAG9866763.1]; BOVAC1_1061 [CAG9866706.1]; BOVAC1_1769 [CAG9867414.1]; BOVAC1_1129 [CAG9866774.1]; BOVAC1_1104 [CAG9866749.1]; BOVAC1_1759 [CAG9867404.1]; BOVAC1_162 [CAG9865800.1]; BOVAC1_1786 [CAG9867431.1]; BOVAC1_1035 [CAG9866680.1]; BOVAC1_588 [CAG9866233.1]
GH29 (7): BOVAC1_3930 (fragment) [CAG9869575.1]; BOVAC1_5317 [CAG9870962.1]; BOVAC1_3692 [CAG9869337.1]; BOVAC1_4609 [CAG9870254.1]; BOVAC1_4660 [CAG9870305.1]; BOVAC1_3859 [CAG9869504.1]; BOVAC1_3931 (fragment) [CAG9869576.1]
GH30 (6): BOVAC1_5224 [CAG9870869.1]; BOVAC1_3977 [CAG9869622.1]; BOVAC1_5619 [CAG9871264.1]; BOVAC1_442 [CAG9866087.1]; BOVAC1_451 [CAG9866096.1]; BOVAC1_1785 [CAG9867430.1]
GH31 (13): BOVAC1_618 [CAG9866263.1]; BOVAC1_4606 [CAG9870251.1]; BOVAC1_5300 (fragment) [CAG9870945.1]; BOVAC1_5213 [CAG9870858.1]; BOVAC1_1992 [CAG9867637.1]; BOVAC1_4608 [CAG9870253.1]; BOVAC1_494 [CAG9866139.1]; BOVAC1_985 [CAG9866630.1]; BOVAC1_815 [CAG9866460.1]; BOVAC1_4656 [CAG9870301.1]; BOVAC1_822 [CAG9866467.1]; BOVAC1_432 [CAG9866077.1]; BOVAC1_5347 [CAG9870992.1]
GH32 (4): BOVAC1_3504 [CAG9869149.1]; BOVAC1_3811 [CAG9869456.1]; BOVAC1_3806 [CAG9869451.1]; BOVAC1_3805 [CAG9869450.1]
GH33 (2): BOVAC1_3526 [CAG9869171.1]; BOVAC1_3530 [CAG9869175.1]
GH35 (2): BOVAC1_5 [CAG9865641.1]; BOVAC1_4333 [CAG9869978.1]
GH35+CBM32 (3): BOVAC1_489 [CAG9866134.1]; BOVAC1_1944 [CAG9867589.1]; BOVAC1_1265 [CAG9866910.1]
GH36 (2): BOVAC1_1808 [CAG9867453.1]; BOVAC1_150 [CAG9865788.1]
GH38 (1): BOVAC1_980 [CAG9866625.1]
GH42 (3): BOVAC1_355 [CAG9865998.1]; BOVAC1_4519 [CAG9870164.1]; BOVAC1_1065 [CAG9866710.1]
GH43 (30): BOVAC1_5356 [CAG9871001.1]; BOVAC1_1911 [CAG9867556.1]; BOVAC1_58 [CAG9865695.1]; BOVAC1_2014 [CAG9867659.1]; BOVAC1_4592 [CAG9870237.1]; BOVAC1_5365 [CAG9871010.1]; BOVAC1_4655 [CAG9870300.1]; BOVAC1_4610 [CAG9870255.1]; BOVAC1_5287 [CAG9870932.1]; BOVAC1_499 [CAG9866144.1]; BOVAC1_242 [CAG9865882.1]; BOVAC1_1914 [CAG9867559.1]; BOVAC1_164 [CAG9865802.1]; BOVAC1_2307 [CAG9867952.1]; BOVAC1_4225 [CAG9869870.1]; BOVAC1_5140 [CAG9870785.1]; BOVAC1_3720 [CAG9869365.1]; BOVAC1_2016 [CAG9867661.1]; BOVAC1_4530 [CAG9870175.1]; BOVAC1_2009 [CAG9867654.1]; BOVAC1_490 [CAG9866135.1]; BOVAC1_1913 [CAG9867558.1]; BOVAC1_4521 [CAG9870166.1]; BOVAC1_5158 [CAG9870803.1]; BOVAC1_5131 [CAG9870776.1]; BOVAC1_356 [CAG9865999.1]; BOVAC1_5225 [CAG9870870.1]; BOVAC1_357 [CAG9866000.1]; BOVAC1_243 [CAG9865883.1]; BOVAC1_4614 [CAG9870259.1]
GH43+CBM6 (5): BOVAC1_4626 [CAG9870271.1]; BOVAC1_446 [CAG9866091.1]; BOVAC1_434 [CAG9866079.1]; BOVAC1_4661 [CAG9870306.1]; BOVAC1_4600 [CAG9870245.1]
GH43+CBM91 (8): BOVAC1_435 [CAG9866080.1]; BOVAC1_431 [CAG9866076.1]; BOVAC1_5221 [CAG9870866.1]; BOVAC1_429 [CAG9866074.1]; BOVAC1_1809 [CAG9867454.1]; BOVAC1_5220 [CAG9870865.1]; BOVAC1_1127 [CAG9866772.1]; BOVAC1_4624 [CAG9870269.1]
GH43+GH43+CBMnc (1): BOVAC1_1064 [CAG9866709.1]
GH50 (4): BOVAC1_615 [CAG9866260.1]; BOVAC1_4222 [CAG9869867.1]; BOVAC1_4357 [CAG9870002.1]; BOVAC1_4356 [CAG9870001.1]
GH51 (4): BOVAC1_491 [CAG9866136.1]; BOVAC1_2015 [CAG9867660.1]; BOVAC1_5358 [CAG9871003.1]; BOVAC1_2000 [CAG9867645.1]
GH53 (1): BOVAC1_1619 [CAG9867264.1]
GH57 (1): BOVAC1_1194 [CAG9866839.1]
GH65 (1): BOVAC1_4421 [CAG9870066.1]
GH66 (1): BOVAC1_5348 [CAG9870993.1]
GH67 (2): BOVAC1_4622 [CAG9870267.1]; BOVAC1_3719 [CAG9869364.1]
GH73+CBM50+CBM50 (1): BOVAC1_3614 [CAG9869259.1]
GH76 (9): BOVAC1_248 [CAG9865888.1]; BOVAC1_629 [CAG9866274.1]; BOVAC1_4190 [CAG9869835.1]; BOVAC1_251 [CAG9865891.1]; BOVAC1_3503 [CAG9869148.1]; BOVAC1_816 [CAG9866461.1]; BOVAC1_4191 [CAG9869836.1]; BOVAC1_635 [CAG9866280.1]; BOVAC1_5586 [CAG9871231.1]
GH78 (8): BOVAC1_165 [CAG9865803.1]; BOVAC1_2356 [CAG9868001.1]; BOVAC1_5581 [CAG9871226.1]; BOVAC1_5426 [CAG9871071.1]; BOVAC1_2309 [CAG9867954.1]; BOVAC1_5203 [CAG9870848.1]; BOVAC1_5414 [CAG9871059.1]; BOVAC1_984 [CAG9866629.1]
GH78+GH33 (1): BOVAC1_2314 [CAG9867959.1]
GH88 (6): BOVAC1_1601 [CAG9867246.1]; BOVAC1_1974 [CAG9867619.1]; BOVAC1_71 [CAG9865708.1]; BOVAC1_5450 [CAG9871095.1]; BOVAC1_1810 [CAG9867455.1]; BOVAC1_700 [CAG9866345.1]
GH88+GH154 (1): BOVAC1_4223 [CAG9869868.1]
GH89 (5): BOVAC1_1267 (fragment) [CAG9866912.1]; BOVAC1_5017 [CAG9870662.1]; BOVAC1_5021 [CAG9870666.1]; BOVAC1_746 [CAG9866391.1]; BOVAC1_1266 (fragment) [CAG9866911.1]
GH92 (20): BOVAC1_2299 [CAG9867944.1]; BOVAC1_867 [CAG9866512.1]; BOVAC1_866 [CAG9866511.1]; BOVAC1_4189 [CAG9869834.1]; BOVAC1_981 [CAG9866626.1]; BOVAC1_4785 [CAG9870430.1]; BOVAC1_624 [CAG9866269.1]; BOVAC1_870 [CAG9866515.1]; BOVAC1_4990 [CAG9870635.1]; BOVAC1_5394 [CAG9871039.1]; BOVAC1_253 [CAG9865893.1]; BOVAC1_825 [CAG9866470.1]; BOVAC1_995 [CAG9866640.1]; BOVAC1_823 (fragment) [CAG9866468.1]; BOVAC1_631 [CAG9866276.1]; BOVAC1_5431 [CAG9871076.1]; BOVAC1_4535 [CAG9870180.1]; BOVAC1_996 [CAG9866641.1]; BOVAC1_824 (fragment) [CAG9866469.1]; BOVAC1_3814 [CAG9869459.1]
GH92+GH43 (1): BOVAC1_827 [CAG9866472.1]
GH95 (8): BOVAC1_2317 [CAG9867962.1]; BOVAC1_448 [CAG9866093.1]; BOVAC1_4657 [CAG9870302.1]; BOVAC1_5315 [CAG9870960.1]; BOVAC1_582 [CAG9866227.1]; BOVAC1_1606 [CAG9867251.1]; BOVAC1_3832 [CAG9869477.1]; BOVAC1_4974 [CAG9870619.1]
GH97 (12): BOVAC1_525 [CAG9866170.1]; BOVAC1_4989 [CAG9870634.1]; BOVAC1_4595 [CAG9870240.1]; BOVAC1_1541 [CAG9867186.1]; BOVAC1_4603 [CAG9870248.1]; BOVAC1_492 [CAG9866137.1]; BOVAC1_433 [CAG9866078.1]; BOVAC1_4516 [CAG9870161.1]; BOVAC1_4627 [CAG9870272.1]; BOVAC1_2926 [CAG9868571.1]; BOVAC1_828 [CAG9866473.1]; BOVAC1_1773 [CAG9867418.1]
GH98+CBM35 (1): BOVAC1_443 [CAG9866088.1]
GH105 (11): BOVAC1_5423 [CAG9871068.1]; BOVAC1_1121 [CAG9866766.1]; BOVAC1_1084 [CAG9866729.1]; BOVAC1_2316 [CAG9867961.1]; BOVAC1_4228 [CAG9869873.1]; BOVAC1_1088 [CAG9866733.1]; BOVAC1_501 [CAG9866146.1]; BOVAC1_1941 [CAG9867586.1]; BOVAC1_5079 [CAG9870724.1]; BOVAC1_1010 [CAG9866655.1]; BOVAC1_1082 [CAG9866727.1]
GH106 (3): BOVAC1_61 [CAG9865698.1]; BOVAC1_1058 [CAG9866703.1]; BOVAC1_2398 [CAG9868043.1]
GH109 (2): BOVAC1_1175 [CAG9866820.1]; BOVAC1_1174 [CAG9866819.1]
GH115 (8): BOVAC1_4633 [CAG9870278.1]; BOVAC1_4613 (fragment) [CAG9870258.1]; BOVAC1_4597 [CAG9870242.1]; BOVAC1_5169 [CAG9870814.1]; BOVAC1_444 [CAG9866089.1]; BOVAC1_5147 [CAG9870792.1]; BOVAC1_457 [CAG9866102.1]; BOVAC1_5148 [CAG9870793.1]
GH123 (2): BOVAC1_4905 [CAG9870550.1]; BOVAC1_5316 [CAG9870961.1]
GH125 (3): BOVAC1_254 [CAG9865894.1]; BOVAC1_5585 [CAG9871230.1]; BOVAC1_628 [CAG9866273.1]
GH127 (2): BOVAC1_5027 [CAG9870672.1]; BOVAC1_2354 [CAG9867999.1]
GH130 (6): BOVAC1_997 [CAG9866642.1]; BOVAC1_625 [CAG9866270.1]; BOVAC1_5468 [CAG9871113.1]; BOVAC1_2298 [CAG9867943.1]; BOVAC1_5401 [CAG9871046.1]; BOVAC1_5200 [CAG9870845.1]
GH133 (1): BOVAC1_1192 [CAG9866837.1]
GH137+GH2+CBM57+CBM97 (1): BOVAC1_2373 [CAG9868018.1]
GH138 (1): BOVAC1_2372 [CAG9868017.1]
GH139 (1): BOVAC1_2400 [CAG9868045.1]
GH140 (2): BOVAC1_5199 [CAG9870844.1]; BOVAC1_2315 [CAG9867960.1]
GH141 (2): BOVAC1_2355 [CAG9868000.1]; BOVAC1_1991 [CAG9867636.1]
GH143+GH142 (1): BOVAC1_2308 [CAG9867953.1]
GH144 (2): BOVAC1_5286 [CAG9870931.1]; BOVAC1_368 [CAG9866011.1]
GH146 (4): BOVAC1_1787 [CAG9867432.1]; BOVAC1_2001 [CAG9867646.1]; BOVAC1_4605 [CAG9870250.1]; BOVAC1_5130 [CAG9870775.1]
GH147 (2): BOVAC1_4332 [CAG9869977.1]; BOVAC1_1623 [CAG9867268.1]
GH154 (4): BOVAC1_497 [CAG9866142.1]; BOVAC1_4226 [CAG9869871.1]; BOVAC1_4227 [CAG9869872.1]; BOVAC1_1942 [CAG9867587.1]
GH163 (2): BOVAC1_23 [CAG9865659.1]; BOVAC1_2296 [CAG9867941.1]
GH165 (3): BOVAC1_2362 [CAG9868007.1]; BOVAC1_2363 [CAG9868008.1]; BOVAC1_2365 [CAG9868010.1]
GH171 (1): BOVAC1_4256 [CAG9869901.1]
GH172 (1): BOVAC1_5191 [CAG9870836.1]
GH182 (1): BOVAC1_5129 [CAG9870774.1]
GH195 (1): BOVAC1_5390 [CAG9871035.1]
GH195+GH43 (1): BOVAC1_3831 [CAG9869476.1]
GHnc (2): BOVAC1_3190 [CAG9868835.1]; BOVAC1_5046 [CAG9870691.1]
GT1 (4): BOVAC1_2054 (fragment) [CAG9867699.1]; BOVAC1_3510 [CAG9869155.1]; BOVAC1_1883 [CAG9867528.1]; BOVAC1_2055 (fragment) [CAG9867700.1]
GT2 (27): BOVAC1_4275 [CAG9869920.1]; BOVAC1_3025 [CAG9868670.1]; BOVAC1_294 [CAG9865935.1]; BOVAC1_1533 [CAG9867178.1]; BOVAC1_3266 [CAG9868911.1]; BOVAC1_2037 [CAG9867682.1]; BOVAC1_125 [CAG9865762.1]; BOVAC1_464 [CAG9866109.1]; BOVAC1_102 [CAG9865739.1]; BOVAC1_2211 [CAG9867856.1]; BOVAC1_1898 [CAG9867543.1]; BOVAC1_784 [CAG9866429.1]; BOVAC1_110 [CAG9865747.1]; BOVAC1_25 [CAG9865661.1]; BOVAC1_5168 [CAG9870813.1]; BOVAC1_98 [CAG9865735.1]; BOVAC1_2056 [CAG9867701.1]; BOVAC1_2179 [CAG9867824.1]; BOVAC1_99 [CAG9865736.1]; BOVAC1_508 [CAG9866153.1]; BOVAC1_2181 [CAG9867826.1]; BOVAC1_2852 [CAG9868497.1]; BOVAC1_910 [CAG9866555.1]; BOVAC1_2041 [CAG9867686.1]; BOVAC1_100 [CAG9865737.1]; BOVAC1_2210 [CAG9867855.1]; BOVAC1_2843 [CAG9868488.1]
GT3 (1): BOVAC1_3201 [CAG9868846.1]
GT4 (26): BOVAC1_1645 [CAG9867290.1]; BOVAC1_2049 [CAG9867694.1]; BOVAC1_5167 [CAG9870812.1]; BOVAC1_2842 [CAG9868487.1]; BOVAC1_293 [CAG9865934.1]; BOVAC1_94 [CAG9865731.1]; BOVAC1_2838 [CAG9868483.1]; BOVAC1_1642 [CAG9867287.1]; BOVAC1_2052 [CAG9867697.1]; BOVAC1_5166 [CAG9870811.1]; BOVAC1_103 [CAG9865740.1]; BOVAC1_917 [CAG9866562.1]; BOVAC1_913 [CAG9866558.1]; BOVAC1_3027 [CAG9868672.1]; BOVAC1_3023 [CAG9868668.1]; BOVAC1_1890 (fragment) [CAG9867535.1]; BOVAC1_1193 [CAG9866838.1]; BOVAC1_2209 [CAG9867854.1]; BOVAC1_3265 [CAG9868910.1]; BOVAC1_2050 [CAG9867695.1]; BOVAC1_2836 [CAG9868481.1]; BOVAC1_296 [CAG9865938.1]; BOVAC1_287 [CAG9865928.1]; BOVAC1_3030 [CAG9868675.1]; BOVAC1_2182 [CAG9867827.1]; BOVAC1_90 [CAG9865727.1]
GT4+GT2 (1): BOVAC1_104 [CAG9865741.1]
GT5 (1): BOVAC1_1196 (fragment) [CAG9866841.1]
GT8 (1): BOVAC1_1640 [CAG9867285.1]
GT9 (1): BOVAC1_91 [CAG9865728.1]
GT11 (3): BOVAC1_3267 [CAG9868912.1]; BOVAC1_2854 [CAG9868499.1]; BOVAC1_1639 [CAG9867284.1]
GT19 (1): BOVAC1_880 [CAG9866525.1]
GT20 (1): BOVAC1_4508 [CAG9870153.1]
GT26 (1): BOVAC1_3263 [CAG9868908.1]
GT28 (1): BOVAC1_193 [CAG9865832.1]
GT30 (1): BOVAC1_4901 [CAG9870546.1]
GT35 (2): BOVAC1_4402 [CAG9870047.1]; BOVAC1_3200 [CAG9868845.1]
GT51 (4): BOVAC1_2170 [CAG9867815.1]; BOVAC1_1826 [CAG9867471.1]; BOVAC1_4743 [CAG9870388.1]; BOVAC1_2821 [CAG9868466.1]
GT101 (1): BOVAC1_2184 [CAG9867829.1]
GT113 (1): BOVAC1_2046 [CAG9867691.1]
GT119 (2): BOVAC1_656 [CAG9866301.1]; BOVAC1_194 [CAG9865833.1]
GT121 (1): BOVAC1_2942 [CAG9868587.1]
GT122 (1): BOVAC1_292 [CAG9865933.1]
GT129 (1): BOVAC1_911 [CAG9866556.1]
GTnc (8): BOVAC1_916 [CAG9866561.1]; BOVAC1_1637 [CAG9867282.1]; BOVAC1_89 [CAG9865726.1]; BOVAC1_5163 [CAG9870808.1]; BOVAC1_2186 [CAG9867831.1]; BOVAC1_3274 [CAG9868919.1]; BOVAC1_109 [CAG9865746.1]; BOVAC1_3543 [CAG9869188.1]
PL1 (9): BOVAC1_1016 [CAG9866661.1]; BOVAC1_1029 [CAG9866674.1]; BOVAC1_2403 [CAG9868048.1]; BOVAC1_1015 [CAG9866660.1]; BOVAC1_1025 [CAG9866670.1]; BOVAC1_580 [CAG9866225.1]; BOVAC1_1017 [CAG9866662.1]; BOVAC1_1107 [CAG9866752.1]; BOVAC1_2305 [CAG9867950.1]
PL6 (1): BOVAC1_5308 [CAG9870953.1]
PL8 (2): BOVAC1_73 [CAG9865710.1]; BOVAC1_29 [CAG9865665.1]
PL9 (1): BOVAC1_1101 [CAG9866746.1]
PL10 (1): BOVAC1_4369 [CAG9870014.1]
PL11 (3): BOVAC1_1083 [CAG9866728.1]; BOVAC1_1079 [CAG9866724.1]; BOVAC1_1099 [CAG9866744.1]
PL12 (2): BOVAC1_1605 [CAG9867250.1]; BOVAC1_1600 [CAG9867245.1]
PL13 (1): BOVAC1_1626 [CAG9867271.1]
PL15 (3): BOVAC1_1595 [CAG9867240.1]; BOVAC1_703 [CAG9866348.1]; BOVAC1_707 [CAG9866352.1]
PL17 (1): BOVAC1_5307 [CAG9870952.1]
PL26 (1): BOVAC1_1080 [CAG9866725.1]
PL27 (1): BOVAC1_1912 [CAG9867557.1]
PL29 (1): BOVAC1_78 [CAG9865715.1]
PL30+GH29 (1): BOVAC1_5314 [CAG9870959.1]
PL33 (1): BOVAC1_1326 [CAG9866971.1]
PL35 (2): BOVAC1_5448 [CAG9871093.1]; BOVAC1_5449 [CAG9871094.1]
PL38 (3): BOVAC1_1971 [CAG9867616.1]; BOVAC1_5303 [CAG9870948.1]; BOVAC1_1972 [CAG9867617.1]
PL40 (1): BOVAC1_1753 [CAG9867398.1]
PL42 (1): BOVAC1_500 [CAG9866145.1]
PLnc (2): BOVAC1_4616 [CAG9870261.1]; BOVAC1_4634 [CAG9870279.1]
CE4 (2): BOVAC1_5525 [CAG9871170.1]; BOVAC1_788 [CAG9866433.1]
CE6+CBM48+CEnc (1): BOVAC1_445 [CAG9866090.1]
CE6+GH95 (1): BOVAC1_4625 [CAG9870270.1]
CE7 (4): BOVAC1_5076 [CAG9870721.1]; BOVAC1_5399 [CAG9871044.1]; BOVAC1_4767 [CAG9870412.1]; BOVAC1_573 [CAG9866218.1]
CE8 (5): BOVAC1_586 [CAG9866231.1]; BOVAC1_581 [CAG9866226.1]; BOVAC1_1011 [CAG9866656.1]; BOVAC1_1034 [CAG9866679.1]; BOVAC1_1018 [CAG9866663.1]
CE9 (3): BOVAC1_2934 [CAG9868579.1]; BOVAC1_2933 [CAG9868578.1]; BOVAC1_410 [CAG9866055.1]
CE11 (1): BOVAC1_1142 [CAG9866787.1]
CE12 (2): BOVAC1_1092 [CAG9866737.1]; BOVAC1_1062 [CAG9866707.1]
CE12+CE12 (1): BOVAC1_1081 [CAG9866726.1]
CE12+CE8 (1): BOVAC1_1013 [CAG9866658.1]
CE19 (1): BOVAC1_2311 [CAG9867956.1]
CE20 (7): BOVAC1_4420 [CAG9870065.1]; BOVAC1_2399 [CAG9868044.1]; BOVAC1_5445 [CAG9871090.1]; BOVAC1_3723 [CAG9869368.1]; BOVAC1_458 [CAG9866103.1]; BOVAC1_5205 [CAG9870850.1]; BOVAC1_4992 [CAG9870637.1]
CE20+CEnc (1): BOVAC1_4217 [CAG9869862.1]
CE20+GH105 (1): BOVAC1_1105 [CAG9866750.1]
CEnc (1): BOVAC1_620 [CAG9866265.1]
CBM6 (1): BOVAC1_1760 [CAG9867405.1]
CBM6+GH43+CBM6+CBM6 (1): BOVAC1_3812 [CAG9869457.1]
CBM20+CBM20+GH77 (1): BOVAC1_4270 [CAG9869915.1]
CBM35 (1): BOVAC1_4758 [CAG9870403.1]
CBM50 (3): BOVAC1_845 [CAG9866490.1]; BOVAC1_2454 [CAG9868099.1]; BOVAC1_760 [CAG9866405.1]
CBM50+CBM50+CBM50 (1): BOVAC1_3064 [CAG9868709.1]
CBM51+GH27 (1): BOVAC1_5421 [CAG9871066.1]
CBM61+GH53 (1): BOVAC1_4338 [CAG9869983.1]
CBM62 (1): BOVAC1_2947 [CAG9868592.1]
CBM93+GH33 (1): BOVAC1_2097 [CAG9867742.1]
CBM98+CBM48+GH13 (1): BOVAC1_520 [CAG9866165.1]
CBMnc (1): BOVAC1_2954 [CAG9868599.1]
CBMnc+CBMnc+CBM96 (1): BOVAC1_4218 [CAG9869863.1]